N(7)-methylguanine-tRNA biosynthesis in Myroides pelagicus

Class: tRNA modification. Proteins placed by automatic annotation (unreviewed entries).

Member: tRNA (guanine(46)-N(7))-methyltransferase (EC 2.1.1.33). Genes: trmB (GJV77_13875, A0A7K1GPX8)
  guanosine(46) in tRNA + S-adenosyl-L-methionine = N(7)-methylguanosine(46) in tRNA + S-adenosyl-L-homocysteine [RHEA:42708]
